495347 targets
Arabidopsis lyrata, PlantRegMap

Method: promoter scan with the factor's binding motif, no further support

Genes with the motif in their promoter (527):
311764 311921 312181 312397 312479 312884 313260 314350 315221 316895 317116 317219 318838 318898 318977 319858 320430 320998 324236 324296 324760 324761 326063 326918 327685
328104 328326 329373 329987 330483 330904 331067 331300 332020 332347 332733 333042 333429 334257 334407 336216 337391 338150 338390 339481 342232 342752 343769 343937 344468
344663 344762 345604 345605 345606 346222 346360 346776 347316 347590 347816 347817 348353 349912 350459 351979 355259 355315 355577 355774 356151 356466 356572 356828 357284
357510 357682 358227 358470 358997 359368 359604 470155 470200 470629 470760 470918 471014 471022 471239 471352 471510 471652 471744 471753 471774 471814 471894 471910 472005
472167 472257 472374 472495 472566 472612 472613 472736 472912 473200 473284 473486 473526 473540 473558 473802 473882 473884 473920 474074 474142 474319 474438 474723 474976
475077 475187 475314 475417 475428 475543 475563 475602 475649 475851 476107 476337 476432 476546 476547 476762 476800 476875 476898 477093 477341 477536 477601 477611 477638
478011 478023 478070 478183 478268 478323 478434 478494 478556 478737 478974 479020 479120 479447 479483 479531 479655 479720 479830 479837 480065 480993 481012 481273 481398
481404 481420 481454 481506 481754 481863 481948 481956 482185 482881 483053 483262 483352 483463 483562 483622 484023 484217 484550 484624 484875 484885 485021 485066 485258
485445 485693 486135 486194 486311 486312 486315 486720 486885 487134 487547 487548 487684 487685 487780 487801 487993 488028 488230 488472 488648 489072 489084 489354 489751
489762 490038 490263 490264 490351 490353 490636 490821 490969 491571 491744 491901 491919 492227 492247 492303 492484 492495 492585 492714 493352 493415 493891 494022 494587
494731 494842 494898 495116 495277 495474 495530 495650 495757 495765 496078 496148 496210 496286 496583 497293 497440 887390 887669 887770 887975 888244 889815 889847 889849
889961 890334 891073 891298 891469 891928 891930 892707 892791 893405 893546 893757 894405 894457 894458 894861 895302 896232 896245 896621 896836 896853 896873 897304 897452
897462 897477 897523 897524 898140 898237 898422 898723 899207 899771 900990 901492 901596 901922 901977 902360 902384 902586 903390 903647 904328 904903 905670 905858 906871
907336 907494 907544 907697 907722 907898 907950 907989 908052 908155 908883 908906 909905 910364 910428 910879 911609 912305 912417 913177 913423 913669 913909 914012 914405
914555 914618 914626 914902 914949 914987 915660 915922 915963 916107 916160 917212 917322 917448 918001 918079 918532 918552 918637 918780 918888 918895 919013 919259 920084
920600 920808 921402 921835 922210 922711 922807 922881 923053 923084 923526 923704 923763 923786 923815 923884 924050 924051 924719 924968 925042 925084 925128 925777 925784
925930 926203 926307 926344 926474 927225 927569 927583 927917 927929 927952 927953 928349 928921 929823 929953 930309 930382 930417 930618 930885 931409 931828 931863 932393
932494 932579 932673 932846 933138 933302 933396 933830 933986 934018 934868 934929 935473 935675 935752 935767 935783 936241 936692 936875 936896 937016 937062 937351 937512
937683 937750 937994 937996 938160 938338 938438 938456 938484 938524 938754 938800 938998 939043 939120 939227 939228 939718 939719 939874 939957 940069 940109 940329 940367
940612 940626 940824 941221 941441 941442 942653 942696 942697 943722 944135 944491 944565 944726 944958 945315 945445 945714 945834 946367 946829 946914 947120 947220 947835
947978 948263 948592 948644 948991 949002 949003 949044 949048 949118 949154 949413 949834 950009 950287 950378 950512 950583 950690 950713 951273 951288 951414 952033 952201
952267 952449
